A KEGG organism pathway
Organism: Blastochloris viridis (Prokaryotes > Bacteria > Alphaproteobacteria > Blastochloris)
Genes are placed on KEGG's reference pathway by orthology. The organism may not use every step.

## Reaction sequence 1 (genes listed for only part of it)
1) Geranylgeranyl diphosphate => Prephytoene diphosphate. 2 Geranylgeranyl diphosphate <=> Diphosphate + Prephytoene diphosphate (R02065, EC 2.5.1.32). Catalysed by 15-cis-phytoene synthase: BVIR_1565, BVIR_594.
2) Prephytoene diphosphate => 15-cis-Phytoene. Prephytoene diphosphate <=> Diphosphate + 15-cis-Phytoene (R04218, EC 2.5.1.32). Catalysed by 15-cis-phytoene synthase: BVIR_1565, BVIR_594.
3) 15-cis-Phytoene => 15,9'-dicis-Phytofluene. Reaction R09653. No gene is listed for this step.
4) 15,9'-dicis-Phytofluene => 9,15,9'-tricis-zeta-Carotene. Reaction R09654. No gene is listed for this step.
5) 9,15,9'-tricis-zeta-Carotene => 9,9'-dicis-zeta-Carotene. Reaction R09655. No gene is listed for this step.
6) 9,9'-dicis-zeta-Carotene => 7,9,9'-tricis-Neurosporene. Reaction R09656. No gene is listed for this step.
7) 7,9,9'-tricis-Neurosporene => 7,9,7',9'-tetracis-Lycopene. Reaction R09658. No gene is listed for this step.
8) 7,9,7',9'-tetracis-Lycopene => Lycopene. Reaction R07512. No gene is listed for this step.
9) From the product of step 2: 15-cis-Phytoene => all-trans-Phytofluene. 15-cis-Phytoene + Acceptor <=> all-trans-Phytofluene + Reduced acceptor (R09692, EC 1.3.99.28, 1.3.99.29, 1.3.99.31). Catalysed by phytoene desaturase: BVIR_2144, BVIR_593.
10) all-trans-Phytofluene => all-trans-zeta-Carotene. all-trans-Phytofluene + Acceptor <=> all-trans-zeta-Carotene + Reduced acceptor (R04787, EC 1.3.99.28, 1.3.99.29, 1.3.99.31). Catalysed by phytoene desaturase: BVIR_2144, BVIR_593.
11) all-trans-zeta-Carotene => all-trans-Neurosporene. all-trans-zeta-Carotene + Reduced acceptor + Oxygen <=> all-trans-Neurosporene + 2 H2O + Acceptor (R04798, EC 1.3.99.26, 1.3.99.28, 1.3.99.31). Catalysed by phytoene desaturase: BVIR_2144, BVIR_593.
12) all-trans-Neurosporene => Lycopene. all-trans-Neurosporene + Reduced acceptor + Oxygen <=> Lycopene + Acceptor + 2 H2O (R04800, EC 1.3.99.26, 1.3.99.31). Catalysed by phytoene desaturase: BVIR_2144, BVIR_593.

## Further reactions
- 1-Hydroxy-1,2-dihydrolycopene => 3,4-Dehydrorhodopin. 1-Hydroxy-1,2-dihydrolycopene + Acceptor <=> 3,4-Dehydrorhodopin + Reduced acceptor (R07520, EC 1.3.99.27). Catalysed by 1-hydroxycarotenoid 3,4-desaturase: BVIR_3174.
- Rhodovibrin <=> Hydroxyspirilloxanthin (R07523, EC 1.3.99.27). Catalysed by 1-hydroxycarotenoid 3,4-desaturase: BVIR_3174.
- Prephytoene diphosphate => 15-cis-Phytoene. Prephytoene diphosphate <=> all-trans-Phytoene + Diphosphate (R07270, EC 2.5.1.32). Catalysed by 15-cis-phytoene synthase: BVIR_1565, BVIR_594.
- Chloroxanthin <=> Demethylspheroidene (R07534, EC 1.3.99.27). Catalysed by 1-hydroxycarotenoid 3,4-desaturase: BVIR_3174.
- 1'-Hydroxy-gamma-carotene <=> 1'-Hydroxytorulene (R07517, EC 1.14.99.-). Catalysed by 1-hydroxycarotenoid 3,4-desaturase: BVIR_3174.

The pathway described above: Carotenoid biosynthesis - Blastochloris viridis
KEGG pathway bvr00906
Class: Metabolism > Metabolism of terpenoids and polyketides

## Modules complete in this genome
- Lycopene biosynthesis, geranylgeranyl-PP => lycopene (M00097)
